# DNA damage response > nucleotide excision repair (NER) > transcription-coupled nucleotide excision repair (TC-NER) > DNA repair factor (UVSSA)

Organism: Solanum lycopersicum
Source: MapMan bin assignment (MapMan store resource 539)

Genes assigned to this bin (1):
- LOC101254133 (UV-stimulated scaffold protein A homolog)

Identifier: 14.6.2.4
Parent bin: DNA damage response > nucleotide excision repair (NER) > transcription-coupled nucleotide excision repair (TC-NER)
